A KEGG organism pathway
Organism: Pantherophis guttatus (corn snake) (Eukaryotes > Animals > Reptiles > Squamata)
Genes are placed on KEGG's reference pathway by orthology. The organism may not use every step.

[Genes]
IDE (117673198): insulin-degrading enzyme isoform X1 [K01408; EC 3.4.24.56]
NECTIN1 (117673224): poliovirus receptor-related protein 1 [K06081]
ITGA5 (117666546): integrin alpha-5 [K06484]
ITGB3 (117664728): integrin beta-3 isoform X1 [K06493]
NECTIN2 (117677680): poliovirus receptor-related protein 2 [K06531]
IGF2R (117672078): cation-independent mannose-6-phosphate receptor [K06564]

This pathway is Virion - Herpesvirus - Pantherophis guttatus (corn snake).
KEGG pathway pgut03266
Class: Genetic Information Processing > Information processing in viruses
